Pathway: Histidine metabolism - Shewanella halotolerans
KEGG pathway shao00340
Organism: Shewanella halotolerans (Prokaryotes > Bacteria > other Gammaproteobacteria > Shewanella)
The steps and any description are KEGG's general ones. This genome's genes are matched to them by orthology.
Class: Metabolism > Amino acid metabolism

[Histidine biosynthesis, PRPP => histidine (module M00026, complete in this genome)]
Step 1: 5-Phospho-alpha-D-ribose 1-diphosphate <=> 1-(5-Phospho-D-ribosyl)-ATP. 1-(5-Phospho-D-ribosyl)-ATP + Diphosphate <=> ATP + 5-Phospho-alpha-D-ribose 1-diphosphate (R01071, EC 2.4.2.17). Catalysed by ATP phosphoribosyltransferase: hisG (K0H81_08670).
Step 2: 1-(5-Phospho-D-ribosyl)-ATP => Phosphoribosyl-AMP. 1-(5-Phospho-D-ribosyl)-ATP + H2O <=> Phosphoribosyl-AMP + Diphosphate (R04035, EC 3.6.1.31). Catalysed by phosphoribosyl-AMP cyclohydrolase / phosphoribosyl-ATP pyrophosphohydrolase: K0H81_08635.
Step 3: Phosphoribosyl-AMP => 5-(5-Phospho-D-ribosylaminoformimino)-1-(5-phosphoribosyl)-imidazole-4-carboxamide. Phosphoribosyl-AMP + H2O <=> 5-(5-Phospho-D-ribosylaminoformimino)-1-(5-phosphoribosyl)-imidazole-4-carboxamide (R04037, EC 3.5.4.19). Catalysed by phosphoribosyl-AMP cyclohydrolase / phosphoribosyl-ATP pyrophosphohydrolase: K0H81_08635.
Step 4: 5-(5-Phospho-D-ribosylaminoformimino)-1-(5-phosphoribosyl)-imidazole-4-carboxamide <=> N-(5'-Phospho-D-1'-ribulosylformimino)-5-amino-1-(5''-phospho-D-ribosyl)-4-imidazolecarboxamide (R04640, EC 5.3.1.16). Catalysed by phosphoribosylformimino-5-aminoimidazole carboxamide ribotide isomerase: hisA (K0H81_08645).
Step 5: N-(5'-Phospho-D-1'-ribulosylformimino)-5-amino-1-(5''-phospho-D-ribosyl)-4-imidazolecarboxamide => D-erythro-1-(Imidazol-4-yl)glycerol 3-phosphate. N-(5'-Phospho-D-1'-ribulosylformimino)-5-amino-1-(5''-phospho-D-ribosyl)-4-imidazolecarboxamide + L-Glutamine <=> D-erythro-1-(Imidazol-4-yl)glycerol 3-phosphate + 1-(5'-Phosphoribosyl)-5-amino-4-imidazolecarboxamide + L-Glutamate (R04558, EC 4.3.2.10). Catalysed by imidazole glycerol-phosphate synthase subunit HisF: hisF (K0H81_08640); imidazole glycerol-phosphate synthase subunit HisH: hisH (K0H81_08650).
Step 6: D-erythro-1-(Imidazol-4-yl)glycerol 3-phosphate => 3-(Imidazol-4-yl)-2-oxopropyl phosphate. D-erythro-1-(Imidazol-4-yl)glycerol 3-phosphate <=> 3-(Imidazol-4-yl)-2-oxopropyl phosphate + H2O (R03457, EC 4.2.1.19). Catalysed by imidazoleglycerol-phosphate dehydratase / histidinol-phosphatase: hisB (K0H81_08655).
Step 7: 3-(Imidazol-4-yl)-2-oxopropyl phosphate <=> L-Histidinol phosphate. L-Histidinol phosphate + 2-Oxoglutarate <=> 3-(Imidazol-4-yl)-2-oxopropyl phosphate + L-Glutamate (R03243, EC 2.6.1.9). Catalysed by histidinol-phosphate aminotransferase: hisC (K0H81_08660).
Step 8: L-Histidinol phosphate => L-Histidinol. L-Histidinol phosphate + H2O <=> L-Histidinol + Orthophosphate (R03013, EC 3.1.3.15). Catalysed by imidazoleglycerol-phosphate dehydratase / histidinol-phosphatase: hisB.
Step 9: L-Histidinol => L-Histidinal. L-Histidinol + NAD+ <=> L-Histidinal + NADH + H+ (R03012, EC 1.1.1.23). Catalysed by histidinol dehydrogenase: hisD (K0H81_08665).
Step 10: L-Histidinal => L-Histidine. L-Histidinal + H2O + NAD+ <=> L-Histidine + NADH + H+ (R01163, EC 1.1.1.23). Catalysed by histidinol dehydrogenase: hisD.

[Histidine degradation, histidine => N-formiminoglutamate => glutamate (module M00045, complete in this genome)]
Step 1: L-Histidine => Urocanate. L-Histidine <=> Urocanate + Ammonia (R01168, EC 4.3.1.3). Catalysed by histidine ammonia-lyase: K0H81_08275, K0H81_18385, hutH (K0H81_19740).
Step 2: Urocanate => 4-Imidazolone-5-propanoate. 4-Imidazolone-5-propanoate <=> Urocanate + H2O (R02914, EC 4.2.1.49). Catalysed by urocanate hydratase: K0H81_19745.
Step 3: 4-Imidazolone-5-propanoate => N-Formimino-L-glutamate. 4-Imidazolone-5-propanoate + H2O <=> N-Formimino-L-glutamate (R02288, EC 3.5.2.7). Catalysed by imidazolonepropionase: hutI (K0H81_19755).
Step 4: N-Formimino-L-glutamate => N-Formyl-L-glutamate. Reaction R02286. No gene is listed for this step.
Step 5: N-Formyl-L-glutamate => L-Glutamate. Reaction R00525. No gene is listed for this step.
  Alternative to steps 4-5: N-Formimino-L-glutamate => L-Glutamate. N-Formimino-L-glutamate + H2O <=> L-Glutamate + Formamide (R02285, EC 3.5.3.8). Catalysed by formiminoglutamase: K0H81_17555.

[Compounds on the reference map, across all species]
L-Glutamate; 2-Oxoglutarate; L-Aspartate; 5-Phospho-alpha-D-ribose 1-diphosphate; L-Histidine; Carnosine; Histamine; N-Formimino-L-glutamate; Urocanate; L-Histidinol; N-Formyl-L-aspartate; N-Formyl-L-glutamate; L-Histidinol phosphate; N(pi)-Methyl-L-histidine; beta-Alanyl-N(pi)-methyl-L-histidine; 3-(Imidazol-4-yl)-2-oxopropyl phosphate; L-Histidinal; 1-(5-Phospho-D-ribosyl)-ATP; Phosphoribosyl-AMP; Imidazole-4-acetate; Imidazol-5-yl-pyruvate; N-Formimino-L-aspartate; 4-Imidazolone-5-propanoate; 1-(5-Phosphoribosyl)imidazole-4-acetate; D-erythro-1-(Imidazol-4-yl)glycerol 3-phosphate; 1-(5'-Phosphoribosyl)-5-amino-4-imidazolecarboxamide; 5-(5-Phospho-D-ribosylaminoformimino)-1-(5-phosphoribosyl)-imidazole-4-carboxamide; N-(5'-Phospho-D-1'-ribulosylformimino)-5-amino-1-(5''-phospho-D-ribosyl)-4-imidazolecarboxamide; N-Methylhistamine; Imidazole-4-acetaldehyde; (1-Ribosylimidazole)-4-acetate; 4-Imidazolone-5-acetate; 4-(beta-Acetylaminoethyl)imidazole; Hydantoin-5-propionate; Imidazole lactate; Ergothioneine; Thiourocanic acid; 4-Oxoglutaramate; Hercynine; Methylimidazole acetaldehyde; Methylimidazoleacetic acid; N-Carbamyl-L-glutamate; Isoglutamine; Formylisoglutamine; Dihydrourocanate; S-(Hercyn-2-yl)-L-cysteine S-oxide; gamma-L-Glutamyl-S-(hercyn-2-yl)-L-cysteine S-oxide

[Modules complete in this genome]
  Histidine biosynthesis, PRPP => histidine (M00026)
  Histidine degradation, histidine => N-formiminoglutamate => glutamate (M00045)

[Related pathways]
  Pentose phosphate pathway; Purine metabolism; Alanine, aspartate and glutamate metabolism
